Pathway: Carbapenem biosynthesis - Stieleria maiorica
KEGG pathway smam00332
Organism: Stieleria maiorica (Prokaryotes > Bacteria > Planctomycetota > Stieleria)
The steps and any description are KEGG's general ones. This genome's genes are matched to them by orthology.
Class: Metabolism > Biosynthesis of other secondary metabolites

Carbapenems are broad-spectrum beta-lactam antibiotics, which are often considered as the antibiotics of last resort. A naturally occurring carbapenem, thienamycin, was first discovered in Streptomyces cattleya. This diagram shows how a simple carbapenem, carbapenem-3-carboxylate, is synthesized from malonyl-CoA and pyrroline-5-carboxylate. For structurally complex carbapenems, such as thienamycin, olivanic acid, epi-thienamycin and carbapenems of the OA-6129 group, uncertainty remains about the mechanism and timing for the inversion of the C-5 carbapenam bridgehead, the desaturation of the C-2/C-3 bond and the attachment of the C-2 and C-6 side chains.

Reactions
* L-Glutamate => L-Glutamyl 5-phosphate. ATP + L-Glutamate <=> ADP + L-Glutamyl 5-phosphate (R00239, EC 2.7.2.11). Catalysed by glutamate 5-kinase: proB (Mal15_53460).
* L-Glutamyl 5-phosphate => L-Glutamate 5-semialdehyde. L-Glutamate 5-semialdehyde + Orthophosphate + NADP+ <=> L-Glutamyl 5-phosphate + NADPH + H+ (R03313, EC 1.2.1.41). Catalysed by glutamate-5-semialdehyde dehydrogenase: proA (Mal15_49100).
